Organism: Rattus norvegicus (translated from human by orthology)

Regulation collected from pathway and interaction resources:
1. A0A0G2JSI8 regulates transcription of [this gene product] [HTRIdb; PMID 20610535]
2. Binding partners, no direction known: Trim27 [HuRI, IntAct; PMID 25416956, 31515488, 32296183]

Target: Pus7l
Identifier: D4ABN2